# Protein modification > glycosylation > N-linked glycosylation > complex N-glycan maturation > N-acetylglucosamine transferase (GnT-I)

Organism: Chenopodium quinoa
Source: MapMan bin assignment (PLAZA 5.0)

Genes assigned to this bin (2):
- AUR62010173
- AUR62013174

Identifier: 18.1.1.6.5
Parent bin: Protein modification > glycosylation > N-linked glycosylation > complex N-glycan maturation
